Target: Phlda2
Organism: Mus musculus (translated from human by orthology)
Evidence: text mining, prediction, high-throughput screens or automatic expansion of pathway diagrams; not curated as such by hand
Identifier: O08969
Protein name: Pleckstrin homology-like domain family A member 2

Text-mined or predicted regulation:
Esr1 (Estrogen receptor) regulates transcription of Phlda2 [HTRIdb, PAZAR, DoRothEA confidence D; PMID 18414489]
Transcription factors without a cited paper, each regulates transcription of Phlda2: Bach1 [HOCOMOCO, PAZAR, ReMap, DoRothEA confidence B]; Ctcf, E2f4, Egr1, Foxp1, Sox2 [PAZAR, DoRothEA confidence D]; Fos [JASPAR, PAZAR, DoRothEA confidence C]; Tfap2c [ENCODE-proximal, PAZAR, DoRothEA confidence D]; Vdr [ARACNe-GTEx, PAZAR, DoRothEA confidence D]; Zhx1, Zkscan1 [ReMap, DoRothEA confidence D]